# Cellular respiration > oxidative phosphorylation > ATP synthase complex > membrane MF0 subcomplex

Organism: Ceratophyllum demersum
Source: MapMan bin assignment (PLAZA 5.0)

Cellular respiration > oxidative phosphorylation > ATP synthase complex > membrane MF0 subcomplex > subunit b (2):
CDE02G4305, CDE02G0940

Cellular respiration > oxidative phosphorylation > ATP synthase complex > membrane MF0 subcomplex > subunit c (1):
- CDE02G4101

Cellular respiration > oxidative phosphorylation > ATP synthase complex > membrane MF0 subcomplex > subunit d (2):
- CDE06G0464
- CDE12G0268

Cellular respiration > oxidative phosphorylation > ATP synthase complex > membrane MF0 subcomplex > subunit g (2):
CDE05G0516 CDE05G2703

Identifier: 2.4.6.1
Parent bin: Cellular respiration > oxidative phosphorylation > ATP synthase complex
Child terms with annotated genes: Cellular respiration > oxidative phosphorylation > ATP synthase complex > membrane MF0 subcomplex > subunit b (2); Cellular respiration > oxidative phosphorylation > ATP synthase complex > membrane MF0 subcomplex > subunit c (1); Cellular respiration > oxidative phosphorylation > ATP synthase complex > membrane MF0 subcomplex > subunit d (2); Cellular respiration > oxidative phosphorylation > ATP synthase complex > membrane MF0 subcomplex > subunit g (2)
